A KEGG organism pathway
Organism: Sorex araneus (European shrew) (Eukaryotes > Animals > Mammals > Eulipotyphla)
Genes are placed on KEGG's reference pathway by orthology. The organism may not use every step.

## Interactions and regulation (reference wiring, genes placed by orthology)
TGFB1/TGFB2/TGFB3 activates TGFBR1/TGFBR2.
TGFBR1/TGFBR2 activates SMAD3.
ADP activates STK11.
STK11 activates PRKAA1 group (PRKAA1, PRKAA2, PRKAB1, PRKAB2, PRKAG2, PRKAG3, PRKAG1) and FOXO1 group (FOXO1, FOXO3, FOXO4, FOXO6) by phosphorylation.
PRKAA1 group activates FOXO1 group by phosphorylation.
AMP activates STK11.
SMAD4 activates SMAD3.
MAPK10/MAPK8/MAPK9 activates FOXO1 group by phosphorylation.
STK4 activates FOXO1 group by phosphorylation.
NLK inhibits FOXO1 group by phosphorylation.
IGF1 activates IGF1R.
IGF1R activates IRS1 group (IRS1, IRS2, IRS4, 101548071 [IRS3]).
IRS1 group activates PIK3CB group (PIK3CB, PIK3CD, PIK3CA, PIK3R2, PIK3R1, PIK3R3).
PIK3CB group activates Phosphatidylinositol-3,4,5-trisphosphate.
Phosphatidylinositol-3,4,5-trisphosphate activates PDPK1/101538779 [PDPK1].
PDPK1/101538779 [PDPK1] activates CHUK/IKBKB, AKT1/AKT3/AKT2 and SGK1/SGK3 by phosphorylation.
SGK1/SGK3 inhibits FOXO1 group by phosphorylation.
AKT1/AKT3/AKT2 activates CHUK/IKBKB by phosphorylation.
AKT1/AKT3/AKT2 inhibits FOXO1 group by phosphorylation.
CHUK/IKBKB inhibits FOXO1 group by phosphorylation.
CHUK/IKBKB inhibits PTEN.
PTEN inhibits Phosphatidylinositol-3,4,5-trisphosphate by dephosphorylation.
INS/101551461 [INS] activates INSR.
INSR activates IRS1 group.
SETD7 inhibits FOXO1 group by methylation.
L-Glutamate activates GRM1.
GRM1 binds HOMER3/HOMER1/HOMER2 and AGAP2.
HOMER3/HOMER1/HOMER2 indirectly activates PIK3CB group.
AGAP2 indirectly activates PIK3CB group.
IL6 indirectly activates STAT3.
STAT3 activates FOXO1 group.
IL10 indirectly activates STAT3.
CSNK1E activates FOXO1 group by phosphorylation.
MAPK14 group (MAPK14, MAPK13, MAPK12, MAPK11) activates FOXO1 group by phosphorylation.
CDK2 inhibits FOXO1 group by phosphorylation.
PRMT1 activates FOXO1 group by methylation.
USP7 inhibits FOXO1 group.
FOXO1 group induces expression of CCNB1/CCNB2/CCNB3, CCND1/CCND2, CCNG2, CDKN2B, CDKN2D, CDKN1A, CDKN1B, RBL2, PLK1 group (PLK1, PLK2, PLK3, PLK4), GADD45B/GADD45G/GADD45A, BCL2L11, TNFSF10, BCL6, BNIP3, ATG12, GABARAP/GABARAPL1/GABARAPL2, CAT, SOD2, ATM, PCK1/PCK2, G6PC1/G6PC3/G6PC2, IL7R, KLF2, S1PR1/S1PR4, RAG1/RAG2, FBXO25/FBXO32 and DEPP1.
EGF activates EGFR.
EGFR activates GRB2.
GRB2 activates SOS1/SOS2.
SOS1/SOS2 activates HRAS/KRAS/NRAS.
HRAS/KRAS/NRAS activates BRAF/RAF1/ARAF.
BRAF/RAF1/ARAF activates MAP2K1/MAP2K2 by phosphorylation.
MAP2K1/MAP2K2 activates MAPK1/MAPK3/101541587 [ERK] by phosphorylation.
MAPK1/MAPK3/101541587 [ERK] inhibits FOXO1 group by phosphorylation.

## Genes
PIK3CB (101542917): phosphatidylinositol 4,5-bisphosphate 3-kinase catalytic subunit beta isoform isoform X1 [K00922; EC 2.7.1.153]
PIK3CD (101548304): phosphatidylinositol 4,5-bisphosphate 3-kinase catalytic subunit delta isoform [K00922; EC 2.7.1.153]
PIK3CA (101556597): phosphatidylinositol 4,5-bisphosphate 3-kinase catalytic subunit alpha isoform [K00922; EC 2.7.1.153]
G6PC1 (101538185): glucose-6-phosphatase [K01084; EC 3.1.3.9]
G6PC3 (101542369): glucose-6-phosphatase 3 [K01084; EC 3.1.3.9]
G6PC2 (101552141): glucose-6-phosphatase 2 isoform X1 [K01084; EC 3.1.3.9]
PTEN (101558235): phosphatidylinositol 3,4,5-trisphosphate 3-phosphatase and dual-specificity protein phosphatase PTEN [K01110; EC 3.1.3.16, 3.1.3.48, 3.1.3.67]
PCK1 (101538679): phosphoenolpyruvate carboxykinase, cytosolic [GTP] [K01596; EC 4.1.1.32]
PCK2 (101544421): phosphoenolpyruvate carboxykinase [GTP], mitochondrial [K01596; EC 4.1.1.32]
CDK2 (101544122): cyclin-dependent kinase 2 isoform X2 [K02206; EC 2.7.11.22]
PIK3R2 (101540938): phosphatidylinositol 3-kinase regulatory subunit beta [K02649]
PIK3R1 (101541868): phosphatidylinositol 3-kinase regulatory subunit alpha isoform X1 [K02649]
PIK3R3 (101547106): phosphatidylinositol 3-kinase regulatory subunit gamma isoform X1 [K02649]
HRAS (101546777): GTPase HRas [K02833]
SOS1 (101550972): LOW QUALITY PROTEIN: son of sevenless homolog 1 [K03099]
SOS2 (101555769): son of sevenless homolog 2 isoform X1 [K03099]
CAT (101538893): catalase [K03781; EC 1.11.1.6]
SKP2 (101554118): S-phase kinase-associated protein 2 isoform X1 [K03875]
S1PR1 (101545960): sphingosine 1-phosphate receptor 1 [K04288]
S1PR4 (101545336): sphingosine 1-phosphate receptor 4 [K04293]
EGF (101541792): pro-epidermal growth factor [K04357]
EGFR (101552863): epidermal growth factor receptor [K04361; EC 2.7.10.1]
GRB2 (101544020): growth factor receptor-bound protein 2 isoform X1 [K04364]
BRAF (101550676): serine/threonine-protein kinase B-raf [K04365; EC 2.7.11.1]
RAF1 (101545329): RAF proto-oncogene serine/threonine-protein kinase isoform X1 [K04366; EC 2.7.11.1]
MAP2K1 (101550720): dual specificity mitogen-activated protein kinase kinase 1 [K04368; EC 2.7.12.2]
MAP2K2 (101555057): dual specificity mitogen-activated protein kinase kinase 2 [K04369; EC 2.7.12.2]
101541587: mitogen-activated protein kinase 1-like [K04371; EC 2.7.11.24]
MAPK1 (101545848): mitogen-activated protein kinase 1 isoform X1 [K04371; EC 2.7.11.24]
MAPK3 (101559341): mitogen-activated protein kinase 3 isoform X1 [K04371; EC 2.7.11.24]
TGFBR2 (101553495): TGF-beta receptor type-2 [K04388; EC 2.7.11.30]
GADD45B (101542690): growth arrest and DNA damage-inducible protein GADD45 beta [K04402]
GADD45G (101549691): growth arrest and DNA damage-inducible protein GADD45 gamma [K04402]
GADD45A (101552620): growth arrest and DNA damage-inducible protein GADD45 alpha isoform X1 [K04402]
STK4 (101540309): serine/threonine-protein kinase 4 [K04411]
MAPK10 (101538553): mitogen-activated protein kinase 10 isoform X1 [K04440; EC 2.7.11.24]
MAPK8 (101556063): mitogen-activated protein kinase 8 isoform X1 [K04440; EC 2.7.11.24]
MAPK9 (101556557): mitogen-activated protein kinase 9 isoform X1 [K04440; EC 2.7.11.24]
MAPK14 (101536977): mitogen-activated protein kinase 14 isoform X1 [K04441; EC 2.7.11.24]
MAPK13 (101537598): mitogen-activated protein kinase 13 [K04441; EC 2.7.11.24]
MAPK12 (101545321): mitogen-activated protein kinase 12 [K04441; EC 2.7.11.24]
MAPK11 (101554044): mitogen-activated protein kinase 11 [K04441; EC 2.7.11.24]
AKT1 (101543096): RAC-alpha serine/threonine-protein kinase isoform X1 [K04456; EC 2.7.11.1]
AKT3 (101543371): RAC-gamma serine/threonine-protein kinase isoform X1 [K04456; EC 2.7.11.1]
AKT2 (101559009): RAC-beta serine/threonine-protein kinase isoform X2 [K04456; EC 2.7.11.1]
CHUK (101538389): inhibitor of nuclear factor kappa-B kinase subunit alpha [K04467; EC 2.7.11.10]
NLK (101555718): serine/threonine-protein kinase NLK [K04468; EC 2.7.11.24]
EP300 (101542504): histone acetyltransferase p300 [K04498; EC 2.3.1.48]
CREBBP (101558222): CREB-binding protein [K04498; EC 2.3.1.48]
SMAD4 (101552483): mothers against decapentaplegic homolog 4 [K04501]
CCND1 (101555422): G1/S-specific cyclin-D1 [K04503]
INS (101545195): insulin [K04526]
101551461: insulin [K04526]
INSR (101540495): insulin receptor [K04527; EC 2.7.10.1]
SOD2 (101537605): superoxide dismutase [Mn], mitochondrial [K04564; EC 1.15.1.1]
GRM1 (101542044): metabotropic glutamate receptor 1 isoform X1 [K04603]
TGFBR1 (101537676): TGF-beta receptor type-1 [K04674; EC 2.7.11.30]
CDKN2B (101538844): cyclin-dependent kinase 4 inhibitor B [K04685]
STAT3 (101552896): signal transducer and activator of transcription 3 isoform X1 [K04692]
TNFSF10 (101536897): tumor necrosis factor ligand superfamily member 10 [K04721]
ATM (101538280): serine-protein kinase ATM [K04728; EC 2.7.11.1]
IL7R (101554650): interleukin-7 receptor subunit alpha [K05072]
IGF1R (101549049): insulin-like growth factor 1 receptor [K05087; EC 2.7.10.1]
IL6 (101540363): interleukin-6 [K05405]
IL10 (101541610): interleukin-10 [K05443]
IGF1 (101554190): insulin-like growth factor I isoform X4 [K05459]
CCNB1 (101558427): G2/mitotic-specific cyclin-B1 [K05868]
101538779: 3-phosphoinositide-dependent protein kinase 1-like [K06276; EC 2.7.11.1]
PDPK1 (101540891): 3-phosphoinositide-dependent protein kinase 1 [K06276; EC 2.7.11.1]
CDKN2D (101541468): cyclin-dependent kinase inhibitor 2D [K06623]
CDKN1B (101544887): cyclin-dependent kinase inhibitor 1B [K06624]
CDKN1A (101543917): cyclin-dependent kinase inhibitor 1 [K06625]
PLK1 (101547393): polo-like kinase 1 [K06631; EC 2.7.11.21]
MDM2 (101546351): E3 ubiquitin-protein ligase Mdm2 isoform X1 [K06643; EC 2.3.2.27]
IRS2 (101552515): insulin receptor substrate 2 [K07187]
SLC2A4 (101542477): solute carrier family 2, facilitated glucose transporter member 4 isoform X2 [K07191]
PRKAA1 (101542481): 5'-AMP-activated protein kinase catalytic subunit alpha-1 [K07198; EC 2.7.11.31]
PRKAA2 (101550327): 5'-AMP-activated protein kinase catalytic subunit alpha-2 [K07198; EC 2.7.11.31]
PRKAB1 (101541971): 5'-AMP-activated protein kinase subunit beta-1 [K07199]
PRKAB2 (101551786): 5'-AMP-activated protein kinase subunit beta-2 [K07199]
PRKAG2 (101537509): 5'-AMP-activated protein kinase subunit gamma-2 [K07200]
PRKAG3 (101541203): 5'-AMP-activated protein kinase subunit gamma-3 [K07200]
PRKAG1 (101556652): 5'-AMP-activated protein kinase subunit gamma-1 isoform X1 [K07200]
FOXO1 (101557018): forkhead box protein O1 [K07201]
IKBKB (101540472): inhibitor of nuclear factor kappa-B kinase subunit beta [K07209; EC 2.7.11.10]
STK11 (101538651): serine/threonine-protein kinase STK11 [K07298; EC 2.7.11.1]
KRAS (101557531): GTPase KRas isoform X1 [K07827]
NRAS (101559343): GTPase NRas [K07828]
ATG12 (101540064): ubiquitin-like protein ATG12 [K08336]
GABARAP (101543467): gamma-aminobutyric acid receptor-associated protein [K08341]
GABARAPL1 (101556040): gamma-aminobutyric acid receptor-associated protein-like 1 [K08341]
GABARAPL2 (101557841): gamma-aminobutyric acid receptor-associated protein-like 2 [K08341]
ARAF (101554406): serine/threonine-protein kinase A-Raf [K08845; EC 2.7.11.1]
PLK2 (101554661): polo-like kinase 2 [K08861; EC 2.7.11.21]
PLK3 (101556038): polo-like kinase 3 [K08862; EC 2.7.11.21]
PLK4 (101553771): polo-like kinase 4 [K08863; EC 2.7.11.21]
CSNK1E (101545417): casein kinase 1, epsilon [K08960; EC 2.7.11.1]
FOXG1 (101557376): forkhead box protein G1 [K09385]
FOXO3 (101556693): forkhead box protein O3 isoform X1 [K09408]
CCNG2 (101556479): cyclin G2 [K10146]
CCND2 (101541876): G1/S-specific cyclin-D2 [K10151]
FBXO25 (101538487): F-box only protein 25 isoform X2 [K10305]
FBXO32 (101557966): F-box only protein 32 [K10305]
RAG1 (101543481): V(D)J recombination-activating protein 1 [K10628; EC 2.3.2.27]
RAG2 (101543746): recombination-activating protein 2 [K10988]
SIRT1 (101541735): NAD-dependent protein deacetylase sirtuin-1 isoform X1 [K11411; EC 2.3.1.286]
SETD7 (101549012): [histone H3]-lysine4 N-methyltransferase [K11431; EC 2.1.1.364]
PRMT1 (101547192): protein arginine N-methyltransferase 1 isoform X1 [K11434; EC 2.1.1.319]
USP7 (101553060): ubiquitin carboxyl-terminal hydrolase 7 [K11838; EC 3.4.19.12]
FOXO4 (101545634): forkhead box protein O4 [K12358]
SGK1 (101551219): serum/glucocorticoid-regulated kinase 1 [K13302; EC 2.7.11.1]
SGK3 (101539746): serum/glucocorticoid-regulated kinase 3 [K13304; EC 2.7.11.1]
TGFB1 (101551346): transforming growth factor beta-1 [K13375]
TGFB2 (101549205): transforming growth factor beta-2 isoform X1 [K13376]
TGFB3 (101546290): transforming growth factor beta-3 [K13377]
HOMER3 (101538127): homer protein homolog 3 isoform X1 [K15010]
HOMER1 (101544800): homer protein homolog 1 [K15010]
HOMER2 (101551419): homer protein homolog 2 [K15010]
BNIP3 (101545090): BCL2/adenovirus E1B 19 kDa protein-interacting protein 3 [K15464]
BCL6 (101538964): B-cell lymphoma 6 protein isoform X1 [K15618]
IRS1 (101542323): insulin receptor substrate 1 [K16172]
RBL2 (101542541): retinoblastoma-like protein 2 [K16332]
BCL2L11 (101546719): bcl-2-like protein 11 isoform X1 [K16341]
101548071: insulin receptor substrate 1-like [K17445]
IRS4 (101540547): insulin receptor substrate 4 isoform X1 [K17446]
KLF2 (101538833): Krueppel-like factor 2 [K17845]
FOXO6 (101547879): forkhead box protein O6 [K17847]
AGAP2 (101558394): arf-GAP with GTPase, ANK repeat and PH domain-containing protein 2 isoform X1 [K17848]
CCNB2 (101558034): G2/mitotic-specific cyclin-B2 [K21770]
CCNB3 (101557787): G2/mitotic-specific cyclin-B3 [K21771]
SMAD3 (101544572): mothers against decapentaplegic homolog 3 [K23605]
DEPP1 (101549181): protein DEPP1 [K27679]

The pathway described above: FoxO signaling pathway - Sorex araneus (European shrew)
KEGG pathway sara04068
Class: Environmental Information Processing > Signal transduction

The forkhead box O (FOXO) family of transcription factors regulates the expression of genes in cellular physiological events including apoptosis, cell-cycle control, glucose metabolism, oxidative stress resistance, and longevity. A central regulatory mechanism of FOXO proteins is phosphorylation by the serine-threonine kinase Akt/protein kinase B (Akt/PKB), downstream of phosphatidylinositol 3-kinase (PI3K), in response to insulin or several growth factors. Phosphorylation at three conserved residues results in the export of FOXO proteins from the nucleus to the cytoplasm, thereby decreasing expression of FOXO target genes. In contrast, the stress-activated c-Jun N-terminal kinase (JNK) and the energy sensing AMP-activated protein kinase (AMPK), upon oxidative and nutrient stress stimuli phosphorylate and activate FoxOs. Aside from PKB, JNK and AMPK, FOXOs are regulated by multiple players through several post-translational modifications, including phosphorylation, but also acetylation, methylation and ubiquitylation.
